GMP biosynthesis in Pseudomonas knackmussii B13

Class: Purine metabolism. Proteins placed by automatic annotation (unreviewed entries).

Sub-pathway: GMP from XMP (L-Gln route)
Step 1 of 1: GMP synthase (glutamine-hydrolyzing) (EC 6.3.5.2). Genes: guaA (PKB_1069, A0A024HCW9)
  XMP + L-glutamine + ATP + H2O = GMP + L-glutamate + AMP + diphosphate + 2 H(+) [RHEA:11680]
